EMBL GEMs Caballeronia zhejiangensis OP 1: Cell Envelope Biosynthesis
Organism: Caballeronia zhejiangensis OP 1
115 reactions and 61 genes.
The model file names no subsystems; reactions are grouped by the subsystem or pathway that their identifiers have in BiGG, VMH, KEGG or MetaCyc, so a group may be only a fragment of its pathway.

reaction | equation | compartment | EC | gene rule | PMID
3-oxoacyl-[acyl-carrier-protein] reductase (n-C4:0) | Acetoacetyl-ACP + H+ + NADPH <-> (3R)-3-Hydroxyacyl-[acyl-carrier protein] + NADP+ | cytosol | 1.1.1.100 | WP_008347325.1 or LDZ23_RS07710 or WP_008349832.1 or WP_034473531.1 | -
3-hydroxyacyl-[acyl-carrier-protein] dehydratase (n-C4:0) | (3R)-3-Hydroxyacyl-[acyl-carrier protein] -> But-2-enoyl-[acyl-carrier protein] + H2O | cytosol | 4.2.1.58 | fabZ or WP_033536279.1 | -
Enoyl-[acyl-carrier-protein] reductase (NADH) (n-C4:0) | But-2-enoyl-[acyl-carrier protein] + H+ + NADH -> Butyryl-ACP (n-C4:0ACP) + NAD+ | cytosol | 2.3.1.- | fabI or fabI or LDZ23_RS23410 | -
3-oxoacyl-[acyl-carrier-protein] synthase (n-C6:0) | Butyryl-ACP (n-C4:0ACP) + H+ + Malonyl-[acyl-carrier protein] -> 3-Oxohexanoyl-[acyl-carrier protein] + Acyl carrier protein + CO2 | cytosol | 2.3.1.86 | fabF or LDZ23_RS22400 or WP_034473534.1 | -
3-oxoacyl-[acyl-carrier-protein] reductase (n-C6:0) | 3-Oxohexanoyl-[acyl-carrier protein] + H+ + NADPH <-> (R)-3-Hydroxyhexanoyl-[acyl-carrier protein] + NADP+ | cytosol | 2.3.1.86 | WP_008347325.1 or LDZ23_RS07710 or WP_008349832.1 or WP_034473531.1 | -
3-hydroxyacyl-[acyl-carrier-protein] dehydratase (n-C6:0) | (R)-3-Hydroxyhexanoyl-[acyl-carrier protein] -> H2O + Trans-Hex-2-enoyl-[acyl-carrier protein] | cytosol | 4.2.1.59 | fabZ or WP_033536279.1 | -
Enoyl-[acyl-carrier-protein] reductase (NADH) (n-C6:0) | H+ + NADH + Trans-Hex-2-enoyl-[acyl-carrier protein] -> Hexanoyl-ACP (n-C6:0ACP) + NAD+ | cytosol | 2.3.1.- | fabI or fabI or LDZ23_RS23410 | -
3-oxoacyl-[acyl-carrier-protein] synthase (n-C8:0) | H+ + Hexanoyl-ACP (n-C6:0ACP) + Malonyl-[acyl-carrier protein] -> 3-Oxooctanoyl-[acyl-carrier protein] + Acyl carrier protein + CO2 | cytosol | 2.3.1.86 | fabF or LDZ23_RS22400 or WP_034473534.1 | -
3-oxoacyl-[acyl-carrier-protein] reductase (n-C8:0) | 3-Oxooctanoyl-[acyl-carrier protein] + H+ + NADPH <-> (R)-3-Hydroxyoctanoyl-[acyl-carrier protein] + NADP+ | cytosol | 2.3.1.86 | WP_008347325.1 or LDZ23_RS07710 or WP_008349832.1 or WP_034473531.1 | -
3-hydroxyacyl-[acyl-carrier-protein] dehydratase (n-C8:0) | (R)-3-Hydroxyoctanoyl-[acyl-carrier protein] -> H2O + Trans-Oct-2-enoyl-[acyl-carrier protein] | cytosol | 4.2.1.59 | fabZ or WP_033536279.1 | -
Enoyl-[acyl-carrier-protein] reductase (NADH) (n-C8:0) | H+ + NADH + Trans-Oct-2-enoyl-[acyl-carrier protein] -> NAD+ + Octanoyl-ACP (n-C8:0ACP) | cytosol | 2.3.1.- | fabI or fabI or LDZ23_RS23410 | -
3-oxoacyl-[acyl-carrier-protein] synthase (n-C10:0) | H+ + Malonyl-[acyl-carrier protein] + Octanoyl-ACP (n-C8:0ACP) -> 3-Oxodecanoyl-[acyl-carrier protein] + Acyl carrier protein + CO2 | cytosol | 2.3.1.86 | fabF or LDZ23_RS22400 or WP_034473534.1 | -
3-oxoacyl-[acyl-carrier-protein] reductase (n-C10:0) | 3-Oxodecanoyl-[acyl-carrier protein] + H+ + NADPH <-> (R)-3-Hydroxydecanoyl-[acyl-carrier protein] + NADP+ | cytosol | 2.3.1.86 | WP_008347325.1 or LDZ23_RS07710 or WP_008349832.1 or WP_034473531.1 | -
3-hydroxyacyl-[acyl-carrier-protein] dehydratase (n-C10:0) | (R)-3-Hydroxydecanoyl-[acyl-carrier protein] -> H2O + Trans-Dec-2-enoyl-[acyl-carrier protein] | cytosol | 4.2.1.59 | fabZ or WP_033536279.1 | -
Enoyl-[acyl-carrier-protein] reductase (NADH) (n-C10:0) | H+ + NADH + Trans-Dec-2-enoyl-[acyl-carrier protein] -> Decanoyl-ACP (n-C10:0ACP) + NAD+ | cytosol | 2.3.1.- | fabI or fabI or LDZ23_RS23410 | -
3-oxoacyl-[acyl-carrier-protein] synthase (n-C12:0) | Decanoyl-ACP (n-C10:0ACP) + H+ + Malonyl-[acyl-carrier protein] -> 3-Oxododecanoyl-[acyl-carrier protein] + Acyl carrier protein + CO2 | cytosol | 2.3.1.86 | fabF or LDZ23_RS22400 or WP_034473534.1 | -
3-oxoacyl-[acyl-carrier-protein] reductase (n-C12:0) | 3-Oxododecanoyl-[acyl-carrier protein] + H+ + NADPH <-> (R)-3-Hydroxydodecanoyl-[acyl-carrier protein] + NADP+ | cytosol | 2.3.1.86 | WP_008347325.1 or LDZ23_RS07710 or WP_008349832.1 or WP_034473531.1 | -
3-hydroxyacyl-[acyl-carrier-protein] dehydratase (n-C12:0) | (R)-3-Hydroxydodecanoyl-[acyl-carrier protein] -> H2O + Trans-Dodec-2-enoyl-[acyl-carrier protein] | cytosol | 4.2.1.59 | fabZ or WP_033536279.1 | -
Enoyl-[acyl-carrier-protein] reductase (NADH) (n-C12:0) | H+ + NADH + Trans-Dodec-2-enoyl-[acyl-carrier protein] -> Dodecanoyl-ACP (n-C12:0ACP) + NAD+ | cytosol | 2.3.1.- | fabI or fabI or LDZ23_RS23410 | -
3-oxoacyl-[acyl-carrier-protein] synthase (n-C14:0) | Dodecanoyl-ACP (n-C12:0ACP) + H+ + Malonyl-[acyl-carrier protein] -> 3-Oxotetradecanoyl-[acyl-carrier protein] + Acyl carrier protein + CO2 | cytosol | 2.3.1.86 | fabF or LDZ23_RS22400 or WP_034473534.1 | -
3-oxoacyl-[acyl-carrier-protein] reductase (n-C14:0) | 3-Oxotetradecanoyl-[acyl-carrier protein] + H+ + NADPH <-> (R)-3-Hydroxytetradecanoyl-[acyl-carrier protein] + NADP+ | cytosol | 2.3.1.86 | WP_008347325.1 or LDZ23_RS07710 or WP_008349832.1 or WP_034473531.1 | -
3-hydroxyacyl-[acyl-carrier-protein] dehydratase (n-C14:0) | (R)-3-Hydroxytetradecanoyl-[acyl-carrier protein] -> H2O + Trans-Tetradec-2-enoyl-[acyl-carrier protein] | cytosol | 4.2.1.59 | fabZ or WP_033536279.1 | -
Enoyl-[acyl-carrier-protein] reductase (NADH) (n-C14:0) | H+ + NADH + Trans-Tetradec-2-enoyl-[acyl-carrier protein] -> Myristoyl-ACP (n-C14:0ACP) + NAD+ | cytosol | 2.3.1.- | fabI or fabI or LDZ23_RS23410 | -
3-oxoacyl-[acyl-carrier-protein] synthase (n-C16:0) | H+ + Malonyl-[acyl-carrier protein] + Myristoyl-ACP (n-C14:0ACP) -> 3-Oxohexadecanoyl-[acyl-carrier protein] + Acyl carrier protein + CO2 | cytosol | 2.3.1.86 | fabF or LDZ23_RS22400 or WP_034473534.1 | -
3-oxoacyl-[acyl-carrier-protein] reductase (n-C16:0) | 3-Oxohexadecanoyl-[acyl-carrier protein] + H+ + NADPH <-> R-3-hydroxypalmitoyl-[acyl-carrier protein] + NADP+ | cytosol | 2.3.1.86 | WP_008347325.1 or LDZ23_RS07710 or WP_008349832.1 or WP_034473531.1 | -
3-hydroxyacyl-[acyl-carrier-protein] dehydratase (n-C16:0) | R-3-hydroxypalmitoyl-[acyl-carrier protein] -> H2O + Trans-Hexadec-2-enoyl-[acyl-carrier protein] | cytosol | 4.2.1.59 | fabZ or WP_033536279.1 | -
Enoyl-[acyl-carrier-protein] reductase (NADH) (n-C16:0) | H+ + NADH + Trans-Hexadec-2-enoyl-[acyl-carrier protein] -> NAD+ + Palmitoyl-ACP (n-C16:0ACP) | cytosol | 1.3.1.9 | fabI or fabI or LDZ23_RS23410 | -
3-oxoacyl-[acyl-carrier-protein] synthase (n-C18:0) | H+ + Malonyl-[acyl-carrier protein] + Palmitoyl-ACP (n-C16:0ACP) -> 3-Oxooctadecanoyl-[acyl-carrier protein] + Acyl carrier protein + CO2 | cytosol | 2.3.1.41 | fabF or LDZ23_RS22400 or WP_034473534.1 | -
3-oxoacyl-[acyl-carrier-protein] reductase (n-C18:0) | 3-Oxooctadecanoyl-[acyl-carrier protein] + H+ + NADPH <-> (R)-3-Hydroxyoctadecanoyl-[acyl-carrier protein] + NADP+ | cytosol | 1.1.1.100 | WP_008347325.1 or LDZ23_RS07710 or WP_008349832.1 or WP_034473531.1 | -
3-hydroxyacyl-[acyl-carrier-protein] dehydratase (n-C18:0) | (R)-3-Hydroxyoctadecanoyl-[acyl-carrier protein] -> H2O + Trans-octadec-2-enoyl-[acyl-carrier protein] | cytosol | 4.2.1.61 | fabZ or WP_033536279.1 | -
Enoyl-[acyl-carrier-protein] reductase (NADH) (n-C18:0) | H+ + NADH + Trans-octadec-2-enoyl-[acyl-carrier protein] -> NAD+ + Octadecanoyl-ACP (n-C18:0ACP) | cytosol | 1.3.1.9 | fabI or fabI or LDZ23_RS23410 | -
Enoyl-[acyl-carrier-protein] reductase (NADPH) (n-C18:0) | H+ + NADPH + Trans-octadec-2-enoyl-[acyl-carrier protein] -> NADP+ + Octadecanoyl-ACP (n-C18:0ACP) | cytosol | 1.3.1.10 | fabI or fabI | -
Acyl-[acyl-carrier-protein] synthetase (n-C14:0) | Acyl carrier protein + ATP + Tetradecanoate (n-C14:0) -> AMP + Myristoyl-ACP (n-C14:0ACP) + Diphosphate | cytosol | 6.2.1.20 | WP_034472059.1 or LDZ23_RS04575 or (acpP and WP_034470880.1) | -
Acyl-[acyl-carrier-protein] synthetase  (n-C14:1) | Acyl carrier protein + ATP + Tetradecenoate (n-C14:1) -> AMP + Diphosphate + Cis-tetradec-7-enoyl-[acyl-carrier protein] (n-C14:1) | cytosol | 6.2.1.20 | WP_034472059.1 or LDZ23_RS04575 or (acpP and WP_034470880.1) | -
3-oxoacyl-[acyl-carrier-protein] synthase (n-C16:1) | H+ + Malonyl-[acyl-carrier protein] + Cis-tetradec-7-enoyl-[acyl-carrier protein] (n-C14:1) -> 3-oxo-cis-palm-9-eoyl-[acyl-carrier protein] + Acyl carrier protein + CO2 | cytosol | 2.3.1.41 | fabF or LDZ23_RS22400 or WP_034473534.1 | -
3-oxoacyl-[acyl-carrier-protein] reductase (n-C16:1) | 3-oxo-cis-palm-9-eoyl-[acyl-carrier protein] + H+ + NADPH -> (R)-3-hydroxy-cis-palm-9-eoyl-[acyl-carrier protein] + NADP+ | cytosol | 1.1.1.100 | WP_008347325.1 or LDZ23_RS07710 or WP_008349832.1 or WP_034473531.1 | -
3-hydroxyacyl-[acyl-carrier-protein] dehydratase (n-C16:1) | (R)-3-hydroxy-cis-palm-9-eoyl-[acyl-carrier protein] -> H2O + Trans-3-cis-9-palmitoleoyl-[acyl-carrier protein] | cytosol | 4.2.1.61 | fabZ or WP_033536279.1 | -
Enoyl-[acyl-carrier-protein] reductase (NADH) (n-C16:1) | H+ + NADH + Trans-3-cis-9-palmitoleoyl-[acyl-carrier protein] -> Cis-hexadec-9-enoyl-[acyl-carrier protein] (n-C16:1) + NAD+ | cytosol | 1.3.1.9 | fabI or fabI or LDZ23_RS23410 | -
3-oxoacyl-[acyl-carrier-protein] synthase (n-C18:1) | H+ + Cis-hexadec-9-enoyl-[acyl-carrier protein] (n-C16:1) + Malonyl-[acyl-carrier protein] -> 3-oxo-cis-vacc-11-enoyl-[acyl-carrier protein] + Acyl carrier protein + CO2 | cytosol | 2.3.1.179 | fabF or LDZ23_RS22400 or WP_034473534.1 | -
3-oxoacyl-[acyl-carrier-protein] reductase (n-C18:1) | 3-oxo-cis-vacc-11-enoyl-[acyl-carrier protein] + H+ + NADPH -> (R)-3-hydroxy-cis-vacc-11-enoyl-[acyl-carrier protein] + NADP+ | cytosol | 1.1.1.100 | WP_008347325.1 or LDZ23_RS07710 or WP_008349832.1 or WP_034473531.1 | -
3-hydroxyacyl-[acyl-carrier-protein] dehydratase (n-C18:1) | (R)-3-hydroxy-cis-vacc-11-enoyl-[acyl-carrier protein] -> H2O + Trans-3-cis-11-vacceoyl-[acyl-carrier protein] | cytosol | 4.2.1.61 | fabZ or WP_033536279.1 | -
Enoyl-[acyl-carrier-protein] reductase (NADH) (n-C18:1) | H+ + NADH + Trans-3-cis-11-vacceoyl-[acyl-carrier protein] -> NAD+ + Cis-octadec-11-enoyl-[acyl-carrier protein] (n-C18:1) | cytosol | 1.3.1.9 | fabI or fabI or LDZ23_RS23410 | -
Enoyl-[acyl-carrier-protein] reductase (NADPH) (n-C18:1) | H+ + NADPH + Trans-3-cis-11-vacceoyl-[acyl-carrier protein] -> NADP+ + Cis-octadec-11-enoyl-[acyl-carrier protein] (n-C18:1) | cytosol | 1.3.1.10 | fabI or fabI | -
Acyl-[acyl-carrier-protein] synthetase  (n-C16:0) | Acyl carrier protein + ATP + Hexadecanoate (n-C16:0) -> AMP + Palmitoyl-ACP (n-C16:0ACP) + Diphosphate | cytosol | 6.2.1.20 | WP_034472059.1 or LDZ23_RS04575 or (acpP and WP_034470880.1) | -
Acyl-[acyl-carrier-protein] synthetase  (n-C16:1) | Acyl carrier protein + ATP + Hexadecenoate (n-C16:1) -> AMP + Cis-hexadec-9-enoyl-[acyl-carrier protein] (n-C16:1) + Diphosphate | cytosol | - | WP_034472059.1 or LDZ23_RS04575 or (acpP and WP_034470880.1) | -
Acyl-[acyl-carrier-protein] synthetase  (n-C18:1) | Acyl carrier protein + ATP + Octadecenoate (n-C18:1) -> AMP + Cis-octadec-11-enoyl-[acyl-carrier protein] (n-C18:1) + Diphosphate | cytosol | - | WP_034472059.1 or LDZ23_RS04575 or (acpP and WP_034470880.1) | -
Acyl-[acyl-carrier-protein] synthetase  (n-C18:0) | Acyl carrier protein + ATP + Octadecanoate (n-C18:0) -> AMP + Octadecanoyl-ACP (n-C18:0ACP) + Diphosphate | cytosol | 6.2.1.20 | WP_034472059.1 or LDZ23_RS04575 or (acpP and WP_034470880.1) | -
Acyl-[acyl-carrier-protein] synthetase  (n-C12:0) | Acyl carrier protein + ATP + Dodecanoate (n-C12:0) -> AMP + Dodecanoyl-ACP (n-C12:0ACP) + Diphosphate | cytosol | 6.2.1. | WP_034472059.1 or LDZ23_RS04575 or (acpP and WP_034470880.1) | -
Acyl-[acyl-carrier-protein] synthetase  (n-C10:0) | Acyl carrier protein + ATP + Decanoate (n-C10:0) -> AMP + Decanoyl-ACP (n-C10:0ACP) + Diphosphate | cytosol | 6.2.1.20 | WP_034472059.1 or LDZ23_RS04575 or (acpP and WP_034470880.1) | -
Fatty-acyl-ACP hydrolase | Decanoyl-ACP (n-C10:0ACP) + H2O -> Acyl carrier protein + Decanoate (n-C10:0) + H+ | cytosol | 3.1.2.21 | - | -
Acyl-[acyl-carrier-protein] synthetase  (n-C8:0) | Acyl carrier protein + ATP + Octanoate (n-C8:0) -> AMP + Octanoyl-ACP (n-C8:0ACP) + Diphosphate | cytosol | 6.2.1. | WP_034472059.1 or LDZ23_RS04575 or (acpP and WP_034470880.1) | -
Enoyl-[acyl-carrier-protein] reductase (NADPH) (n-C16:1) | H+ + NADPH + Trans-3-cis-9-palmitoleoyl-[acyl-carrier protein] -> Cis-hexadec-9-enoyl-[acyl-carrier protein] (n-C16:1) + NADP+ | cytosol | 1.3.1.10 | fabI or fabI | -
Enoyl-[acyl-carrier-protein] reductase (NADPH) (n-C16:0) | H+ + NADPH + Trans-Hexadec-2-enoyl-[acyl-carrier protein] -> NADP+ + Palmitoyl-ACP (n-C16:0ACP) | cytosol | 1.3.1.10 | fabI or fabI | -
Enoyl-[acyl-carrier-protein] reductase (NADPH) (n-C14:0) | H+ + NADPH + Trans-Tetradec-2-enoyl-[acyl-carrier protein] -> Myristoyl-ACP (n-C14:0ACP) + NADP+ | cytosol | 2.3.1.86 | fabI or fabI | -
Enoyl-[acyl-carrier-protein] reductase (NADPH) (n-C12:0) | H+ + NADPH + Trans-Dodec-2-enoyl-[acyl-carrier protein] -> Dodecanoyl-ACP (n-C12:0ACP) + NADP+ | cytosol | 2.3.1.86 | fabI or fabI | -
Enoyl-[acyl-carrier-protein] reductase (NADPH) (n-C10:0) | H+ + NADPH + Trans-Dec-2-enoyl-[acyl-carrier protein] -> Decanoyl-ACP (n-C10:0ACP) + NADP+ | cytosol | 2.3.1.86 | fabI or fabI | -
Trans-2-decenoyl-ACP isomerase | Trans-Dec-2-enoyl-[acyl-carrier protein] <-> Cis-dec-3-enoyl-[acyl-carrier protein] (n-C10:1) | cytosol | - | WP_033536279.1 | -
3-oxoacyl-[acyl-carrier-protein] synthase (n-C12:1) | Cis-dec-3-enoyl-[acyl-carrier protein] (n-C10:1) + H+ + Malonyl-[acyl-carrier protein] -> 3-oxo-cis-dodec-5-enoyl-[acyl-carrier protein] + Acyl carrier protein + CO2 | cytosol | 2.3.1.41 | fabF or LDZ23_RS22400 or WP_034473534.1 | -
3-oxoacyl-[acyl-carrier-protein] reductase (n-C12:1) | 3-oxo-cis-dodec-5-enoyl-[acyl-carrier protein] + H+ + NADPH -> (R)-3-hydroxy-cis-dodec-5-enoyl-[acyl-carrier protein] + NADP+ | cytosol | 1.1.1.100 | WP_008347325.1 or LDZ23_RS07710 or WP_008349832.1 or WP_034473531.1 | -
3-hydroxyacyl-[acyl-carrier-protein] dehydratase (n-C12:1) | (R)-3-hydroxy-cis-dodec-5-enoyl-[acyl-carrier protein] -> H2O + Trans-3-cis-5-dodecenoyl-[acyl-carrier protein] | cytosol | 4.2.1.61 | fabZ or WP_033536279.1 | -
Enoyl-[acyl-carrier-protein] reductase (NADH) (n-C12:1) | H+ + NADH + Trans-3-cis-5-dodecenoyl-[acyl-carrier protein] -> Cis-dodec-5-enoyl-[acyl-carrier protein] (n-C12:1) + NAD+ | cytosol | 1.3.1.9 | fabI or fabI or LDZ23_RS23410 | -
3-oxoacyl-[acyl-carrier-protein] synthase (n-C14:1) | Cis-dodec-5-enoyl-[acyl-carrier protein] (n-C12:1) + H+ + Malonyl-[acyl-carrier protein] -> 3-oxo-cis-myristol-7-eoyl-[acyl-carrier protein] + Acyl carrier protein + CO2 | cytosol | 2.3.1.41 | fabF or LDZ23_RS22400 or WP_034473534.1 | -
3-oxoacyl-[acyl-carrier-protein] reductase (n-C14:1) | 3-oxo-cis-myristol-7-eoyl-[acyl-carrier protein] + H+ + NADPH -> (R)-3-hydroxy-cis-myristol-7-eoyl-[acyl-carrier protein] + NADP+ | cytosol | 1.1.1.100 | WP_008347325.1 or LDZ23_RS07710 or WP_008349832.1 or WP_034473531.1 | -
3-hydroxyacyl-[acyl-carrier-protein] dehydratase (n-C14:1) | (R)-3-hydroxy-cis-myristol-7-eoyl-[acyl-carrier protein] -> H2O + Trans-3-cis-7-myristoleoyl-[acyl-carrier protein] | cytosol | 4.2.1.61 | fabZ or WP_033536279.1 | -
Enoyl-[acyl-carrier-protein] reductase (NADH) (n-C14:1) | H+ + NADH + Trans-3-cis-7-myristoleoyl-[acyl-carrier protein] -> NAD+ + Cis-tetradec-7-enoyl-[acyl-carrier protein] (n-C14:1) | cytosol | 1.3.1.9 | fabI or fabI or LDZ23_RS23410 | -
Enoyl-[acyl-carrier-protein] reductase (NADPH) (n-C14:1) | H+ + NADPH + Trans-3-cis-7-myristoleoyl-[acyl-carrier protein] -> NADP+ + Cis-tetradec-7-enoyl-[acyl-carrier protein] (n-C14:1) | cytosol | 1.3.1.10 | fabI or fabI | -
Enoyl-[acyl-carrier-protein] reductase (NADPH) (n-C12:1) | H+ + NADPH + Trans-3-cis-5-dodecenoyl-[acyl-carrier protein] -> Cis-dodec-5-enoyl-[acyl-carrier protein] (n-C12:1) + NADP+ | cytosol | 1.3.1.10 | fabI or fabI | -
Enoyl-[acyl-carrier-protein] reductase (NADPH) (n-C8:0) | H+ + NADPH + Trans-Oct-2-enoyl-[acyl-carrier protein] -> NADP+ + Octanoyl-ACP (n-C8:0ACP) | cytosol | 2.3.1.86 | fabI or fabI | -
Enoyl-[acyl-carrier-protein] reductase (NADPH) (n-C6:0) | H+ + NADPH + Trans-Hex-2-enoyl-[acyl-carrier protein] -> Hexanoyl-ACP (n-C6:0ACP) + NADP+ | cytosol | 2.3.1.86 | fabI or fabI | -
Enoyl-[acyl-carrier-protein] reductase (NADPH) (n-C4:0) | But-2-enoyl-[acyl-carrier protein] + H+ + NADPH -> Butyryl-ACP (n-C4:0ACP) + NADP+ | cytosol | 2.3.1.86 | fabI or fabI | -
D-alanine-D-alanine ligase (reversible) | 2 D-Alanine + ATP <-> ADP + D-Alanyl-D-alanine + H+ + Phosphate | cytosol | 6.3.2.4 | LDZ23_RS12030 | -
UDP-N-acetylmuramoyl-L-alanyl-D-glutamyl-meso-2,6-diaminopimeloyl-D-alanyl-D-alanine synthetase | D-Alanyl-D-alanine + ATP + UDP-N-acetylmuramoyl-L-alanyl-D-gamma-glutamyl-meso-2,6-diaminopimelate -> ADP + H+ + Phosphate + UDP-N-acetylmuramoyl-L-alanyl-D-glutamyl-meso-2,6-diaminopimeloyl-D-alanyl-D-alanine | cytosol | 6.3.2.10 | WP_034471441.1 | -
Phospho-N-acetylmuramoyl-pentapeptide-transferase (meso-2,6-diaminopimelate) | Undecaprenyl phosphate + UDP-N-acetylmuramoyl-L-alanyl-D-glutamyl-meso-2,6-diaminopimeloyl-D-alanyl-D-alanine -> Undecaprenyl-diphospho-N-acetylmuramoyl-L-alanyl-D-glutamyl-meso-2,6-diaminopimeloyl-D-alanyl-D-alanine + UMP | cytosol | 2.7.8.13 | mraY | -
UDP-N-acetylglucosamine-N-acetylmuramyl-(pentapeptide)pyrophosphoryl-undecaprenol N-acetylglucosamine transferase | UDP-N-acetyl-D-glucosamine + Undecaprenyl-diphospho-N-acetylmuramoyl-L-alanyl-D-glutamyl-meso-2,6-diaminopimeloyl-D-alanyl-D-alanine -> H+ + Undecaprenyl-diphospho-N-acetylmuramoyl-(N-acetylglucosamine)-L-ala-D-glu-meso-2,6-diaminopimeloyl-D-ala-D-ala + UDP | cytosol | 2.4.1.227 | LDZ23_RS28250 or WP_034471446.1 | -
Ethanolamine ammonia-lyase | Ethanolamine -> Acetaldehyde + Ammonium | cytosol | 4.3.1.7 | (LDZ23_RS22865 and eutC) or (eutC and LDZ23_RS18725) | -
Fatty-acid-CoA ligase (decanoate transport via vectoral Co-A coupling) | ATP [cytosol] + CoA [cytosol] + Decanoate (n-C10:0) [periplasm] + H+ [periplasm] -> AMP [cytosol] + Decanoyl-CoA (n-C10:0CoA) [cytosol] + H+ [cytosol] + Diphosphate [cytosol] | several | - | LDZ23_RS23015 or LDZ23_RS13790 or WP_014194519.1 or WP_033536279.1 or WP_034471432.1 or WP_034473196.1 | -
Fatty-acid-CoA ligase (dodecanoate transport via vectoral Co-A coupling) | ATP [cytosol] + CoA [cytosol] + Dodecanoate (n-C12:0) [periplasm] + H+ [periplasm] -> AMP [cytosol] + Dodecanoyl-CoA (n-C12:0CoA) [cytosol] + H+ [cytosol] + Diphosphate [cytosol] | several | - | LDZ23_RS23015 or LDZ23_RS13790 or WP_014194519.1 or WP_033536279.1 or WP_034471432.1 or WP_034473196.1 | -
Fatty-acid-CoA ligase (tetradecanoate transport via vectoral Co-A coupling) | ATP [cytosol] + CoA [cytosol] + H+ [periplasm] + Tetradecanoate (n-C14:0) [periplasm] -> AMP [cytosol] + H+ [cytosol] + Diphosphate [cytosol] + Tetradecanoyl-CoA (n-C14:0CoA) [cytosol] | several | - | LDZ23_RS23015 or LDZ23_RS13790 or WP_014194519.1 or WP_033536279.1 or WP_034471432.1 or WP_034473196.1 | -
Fatty-acid-CoA thioesterase (tetradecanoate) | H2O + Tetradecanoyl-CoA (n-C14:0CoA) -> CoA + H+ + Tetradecanoate (n-C14:0) | cytosol | 3.1.2.2 | LDZ23_RS01470 | -
Fatty-acid-CoA ligase (tetradecenoate transport via vectoral Co-A coupling) | ATP [cytosol] + CoA [cytosol] + H+ [periplasm] + Tetradecenoate (n-C14:1) [periplasm] -> AMP [cytosol] + H+ [cytosol] + Diphosphate [cytosol] + Tetradecenoyl-CoA (n-C14:1CoA) [cytosol] | several | - | LDZ23_RS23015 or LDZ23_RS13790 or WP_014194519.1 or WP_034471432.1 | -
Fatty-acid-CoA ligase (hexadecanoate transport via vectoral Co-A coupling) | ATP [cytosol] + CoA [cytosol] + H+ [periplasm] + Hexadecanoate (n-C16:0) [periplasm] -> AMP [cytosol] + H+ [cytosol] + Palmitoyl-CoA (n-C16:0CoA) [cytosol] + Diphosphate [cytosol] | several | - | LDZ23_RS23015 or LDZ23_RS13790 or WP_014194519.1 or WP_033536279.1 or WP_034471432.1 or WP_034473196.1 | -
Fatty-acid-CoA thioesterase (hexadecanoate) | H2O + Palmitoyl-CoA (n-C16:0CoA) -> CoA + H+ + Hexadecanoate (n-C16:0) | cytosol | 3.1.2.22 | LDZ23_RS01470 | -
Fatty-acid-CoA ligase (hexadecenoate transport via vectoral Co-A coupling) | ATP [cytosol] + CoA [cytosol] + H+ [periplasm] + Hexadecenoate (n-C16:1) [periplasm] -> AMP [cytosol] + H+ [cytosol] + Hexadecenoyl-CoA (n-C16:1CoA) [cytosol] + Diphosphate [cytosol] | several | - | LDZ23_RS23015 or LDZ23_RS13790 or WP_014194519.1 or WP_034471432.1 | -
Fatty-acid-CoA thioesterase (hexadecenoate) | H2O + Hexadecenoyl-CoA (n-C16:1CoA) -> CoA + H+ + Hexadecenoate (n-C16:1) | cytosol | - | LDZ23_RS01470 | -
Fatty-acid-CoA ligase (octadecanoate transport via vectoral Co-A coupling) | ATP [cytosol] + CoA [cytosol] + H+ [periplasm] + Octadecanoate (n-C18:0) [periplasm] -> AMP [cytosol] + H+ [cytosol] + Diphosphate [cytosol] + Stearoyl-CoA (n-C18:0CoA) [cytosol] | several | - | LDZ23_RS23015 or LDZ23_RS13790 or WP_014194519.1 or WP_034471432.1 | -
Fatty-acid-CoA ligase (octadecenoate transport via vectoral Co-A coupling) | ATP [cytosol] + CoA [cytosol] + H+ [periplasm] + Octadecenoate (n-C18:1) [periplasm] -> AMP [cytosol] + H+ [cytosol] + Octadecenoyl-CoA (n-C18:1CoA) [cytosol] + Diphosphate [cytosol] | several | - | LDZ23_RS23015 or LDZ23_RS13790 or WP_014194519.1 or WP_034471432.1 | -
Fatty-acid-CoA ligase (hexanoate transport via vectoral Co-A coupling) | ATP [cytosol] + CoA [cytosol] + H+ [periplasm] + Hexanoate (n-C6:0) [periplasm] -> AMP [cytosol] + H+ [cytosol] + Hexanoyl-CoA (n-C6:0CoA) [cytosol] + Diphosphate [cytosol] | several | - | LDZ23_RS23015 or LDZ23_RS13790 or WP_014194519.1 or WP_033536279.1 or WP_034471432.1 or WP_034473196.1 | -
Fatty-acid-CoA ligase (octanoate transport via vectoral Co-A coupling) | ATP [cytosol] + CoA [cytosol] + H+ [periplasm] + Octanoate (n-C8:0) [periplasm] -> AMP [cytosol] + H+ [cytosol] + Octanoyl-CoA (n-C8:0CoA) [cytosol] + Diphosphate [cytosol] | several | - | LDZ23_RS23015 or LDZ23_RS13790 or WP_014194519.1 or WP_033536279.1 or WP_034471432.1 or WP_034473196.1 | -
Fatty-acid-CoA thioesterase (octanoate) | H2O + Octanoyl-CoA (n-C8:0CoA) -> CoA + H+ + Octanoate (n-C8:0) | cytosol | - | - | -
Glucosamine-1-phosphate N-acetyltransferase | Acetyl-CoA + D-Glucosamine 1-phosphate -> N-Acetyl-D-glucosamine 1-phosphate + CoA + H+ | cytosol | 2.3.1.157 | glmU | -
UDP-N-acetylglucosamine diphosphorylase | N-Acetyl-D-glucosamine 1-phosphate + H+ + UTP -> Diphosphate + UDP-N-acetyl-D-glucosamine | cytosol | 2.7.7.23 | glmU | -
UDP-N-acetylglucosamine:undecaprenylphosphate N-acetylglucosamine -1-phosphate transferase | UDP-N-acetyl-D-glucosamine + Undecaprenyl phosphate -> UMP + Undecaprenyl diphospho N-acetyl-glucosamine | cytosol | - | LDZ23_RS28520 | -
UDP-N-acetylglucosamine 1-carboxyvinyltransferase | Phosphoenolpyruvate + UDP-N-acetyl-D-glucosamine -> Phosphate + UDP-N-acetyl-3-O-(1-carboxyvinyl)-D-glucosamine | cytosol | 2.5.1.7 | WP_034473131.1 | -
UDP-N-acetylenolpyruvoylglucosamine reductase | H+ + NADPH + UDP-N-acetyl-3-O-(1-carboxyvinyl)-D-glucosamine -> NADP+ + UDP-N-acetylmuramate | cytosol | 1.3.1.98 | WP_034471578.1 | -
UDP-N-acetylmuramoyl-L-alanine synthetase | L-Alanine + ATP + UDP-N-acetylmuramate -> ADP + H+ + Phosphate + UDP-N-acetylmuramoyl-L-alanine | cytosol | 6.3.2.8 | murC | -
UDP-N-acetylmuramoyl-L-alanyl-D-glutamate synthetase | ATP + D-Glutamate + UDP-N-acetylmuramoyl-L-alanine -> ADP + H+ + Phosphate + UDP-N-acetylmuramoyl-L-alanyl-D-glutamate | cytosol | 6.3.2.9 | murD | -
UDP-N-acetylmuramoyl-L-alanyl-D-glutamyl-meso-2,6-diaminopimelate synthetase | Meso-2,6-Diaminoheptanedioate + ATP + UDP-N-acetylmuramoyl-L-alanyl-D-glutamate -> ADP + H+ + Phosphate + UDP-N-acetylmuramoyl-L-alanyl-D-gamma-glutamyl-meso-2,6-diaminopimelate | cytosol | 6.3.2.13 | WP_034471439.1 | -
Glucose-1-phosphate thymidylyltransferase | DTTP + D-Glucose 1-phosphate + H+ -> DTDPglucose + Diphosphate | cytosol | 2.7.7.24 | WP_034471643.1 or WP_034471657.1 | -
DTDPglucose 4,6-dehydratase | DTDPglucose -> DTDP-4-dehydro-6-deoxy-D-glucose + H2O | cytosol | 4.2.1.46 | LDZ23_RS21540 or WP_034471640.1 or WP_034472797.1 | -
DTDP-4-dehydrorhamnose 3,5-epimerase | DTDP-4-dehydro-6-deoxy-D-glucose -> DTDP-4-dehydro-6-deoxy-L-mannose | cytosol | 5.1.3.13 | WP_034471646.1 | -
DTDP-4-dehydrorhamnose reductase | DTDP-4-dehydro-6-deoxy-L-mannose + H+ + NADPH -> DTDP-L-rhamnose + NADP+ | cytosol | 1.1.1.133 | WP_034471648.1 or LDZ23_RS08450 | -
UTP-glucose-1-phosphate uridylyltransferase (irreversible) | D-Glucose 1-phosphate + H+ + UTP -> Diphosphate + UDPglucose | cytosol | 2.7.7.9 | WP_008341953.1 | -
UDPglucose 6-dehydrogenase | H2O + 2 NAD+ + UDPglucose -> 3 H+ + 2 NADH + UDP-D-glucuronate | cytosol | 1.1.1.22 | LDZ23_RS10145 | -
Glutamine-fructose-6-phosphate transaminase | D-Fructose 6-phosphate + L-Glutamine -> D-Glucosamine 6-phosphate + L-Glutamate | cytosol | 2.6.1.16 | LDZ23_RS01045 or WP_034473249.1 | -
Phosphoglucosamine mutase | D-Glucosamine 1-phosphate <-> D-Glucosamine 6-phosphate | cytosol | 5.4.2.10 | WP_034473506.1 | -
Glutamate racemase | D-Glutamate <-> L-Glutamate | cytosol | 5.1.1.3 | WP_034472121.1 | -
Myo-inositol 1-phosphatase | H2O + 1D-myo-Inositol 1-phosphate -> Myo-Inositol + Phosphate | cytosol | 3.1.3.25 | LDZ23_RS08845 or WP_008345225.1 | -
Undecaprenyl-diphosphatase | H2O + Undecaprenyl diphosphate -> H+ + Phosphate + Undecaprenyl phosphate | cytosol | - | LDZ23_RS09395 or WP_008348374.1 or WP_034471340.1 | -
Undecaprenyl phosphate 4-amino-4-deoxy L-arabinose synthase | Undecaprenyl phosphate + Uridine 5''-diphospho-{beta}-4-deoxy-4-amino-L-arabinose -> Undecaprenyl phosphate-4-amino-4-deoxy-L-arabinose + UDP | cytosol | - | tauA or LDZ23_RS22320 | -
Undecaprenyl-diphosphatase (periplasm) | H2O + Undecaprenyl diphosphate -> H+ + Phosphate + Undecaprenyl phosphate | extracellular space | - | LDZ23_RS09395 | -
Undecaprenyl-diphosphatase (periplasm) | H2O + Undecaprenyl diphosphate -> H+ + Phosphate + Undecaprenyl phosphate | periplasm | - | WP_008348374.1 | -
UDPgalactopyranose mutase | UDPgalactose -> UDP-D-galacto-1,4-furanose | cytosol | 5.4.99.9 | - | -
GDP-mannose mannosyl hydrolase | GDP-D-mannose + H2O -> GDP + H+ + D-Mannose | cytosol | - | WP_034472787.1 | -
GDP-mannose phyrophosphatase | GDP-D-mannose + H2O -> GMP + 2 H+ + D-Mannose 1-phosphate | cytosol | 3.6.1.21 | LDZ23_RS24200 | -
Mannose-1-phosphate guanylyltransferase (GDP) | GDP + H+ + D-Mannose 1-phosphate -> GDP-D-mannose + Phosphate | cytosol | 2.7.7.22 | WP_008342831.1 or WP_034472783.1 | -

Genes: fabZ, WP_033536279.1, WP_008347325.1, LDZ23_RS07710, WP_008349832.1, WP_034473531.1, fabF, LDZ23_RS22400, WP_034473534.1, WP_034472059.1, LDZ23_RS04575, acpP, WP_034470880.1, LDZ23_RS28520, LDZ23_RS12030, fabI, LDZ23_RS23410, LDZ23_RS22865, eutC, LDZ23_RS18725, LDZ23_RS01470, LDZ23_RS23015, LDZ23_RS13790, WP_014194519.1, WP_034471432.1, WP_034473196.1, glmU, WP_034471643.1, WP_034471657.1, WP_008341953.1, WP_034472787.1, LDZ23_RS24200, LDZ23_RS01045, WP_034473249.1, WP_034472121.1, WP_008342831.1, WP_034472783.1, LDZ23_RS08845, WP_008345225.1, mraY, WP_034473506.1, WP_034471646.1, WP_034471648.1, LDZ23_RS08450, LDZ23_RS21540, WP_034471640.1, WP_034472797.1, WP_034471439.1, WP_034473131.1, LDZ23_RS28250, WP_034471446.1, murD, murC, WP_034471578.1, LDZ23_RS09395, WP_008348374.1, WP_034471340.1, LDZ23_RS10145, WP_034471441.1, tauA, LDZ23_RS22320